Gut microbiome atlas model msp_0293: genome-scale metabolic model of unclassified Bacteroides (metagenomic species pangenome msp_0293)
An automatically built model of a metagenomic species pangenome from the Human Gut Microbiome Atlas. It has no gene rules.

The model has 1786 reactions, 1706 metabolites and 0 genes. Metabolites by compartment: cytosol 1554, boundary 148, extracellular 3, extracellularC 1.
The model file names no subsystems; reactions are grouped by the subsystem or pathway that their identifiers have in BiGG, VMH, KEGG or MetaCyc, so a group may be only a fragment of its pathway.

Subsystems (reactions, genes):
- Reactions with no subsystem: 549, 0
- Transport: 160, 0
- Exchange and demand reactions: 138, 0
- Purine metabolism: 71, 0
- Pyrimidine metabolism: 53, 0
- Fatty acid biosynthesis: 45, 0
- Porphyrin and chlorophyll metabolism: 24, 0
- Glycine, serine and threonine metabolism: 23, 0
- Galactose metabolism: 23, 0
- Amino sugar and nucleotide sugar metabolism: 22, 0
- Glycolysis / Gluconeogenesis: 21, 0
- Cysteine and methionine metabolism: 21, 0
- Arginine and proline metabolism: 21, 0
- Nicotinate and nicotinamide metabolism: 19, 0
- Phenylalanine, tyrosine and tryptophan biosynthesis: 18, 0
- Aminoacyl-tRNA biosynthesis: 18, 0
- Alanine, aspartate and glutamate metabolism: 17, 0
- Ubiquinone and other terpenoid-quinone biosynthesis: 17, 0
- One carbon pool by folate: 17, 0
- Glutathione metabolism: 16, 0
- Folate biosynthesis: 16, 0
- Terpenoid backbone biosynthesis: 16, 0
- Starch and sucrose metabolism: 15, 0
- Lysine biosynthesis: 15, 0
- Pentose phosphate pathway: 15, 0
- Pantothenate and CoA biosynthesis: 14, 0
- Propanoate metabolism: 14, 0
- Glyoxylate and dicarboxylate metabolism: 13, 0
- Pentose and glucuronate interconversions: 13, 0
- Glycerophospholipid metabolism: 13, 0
- Valine, leucine and isoleucine biosynthesis: 13, 0
- Lipopolysaccharide biosynthesis: 13, 0
- Pyruvate metabolism: 12, 0
- Vitamin B6 metabolism: 12, 0
- Glycerolipid metabolism: 12, 0
- Riboflavin metabolism: 11, 0
- Citrate cycle (TCA cycle): 11, 0
- Fructose and mannose metabolism: 11, 0
- Histidine metabolism: 11, 0
- Drug metabolism - other enzymes: 11, 0
- Thiamine metabolism: 10, 0
- Fatty Acid Degradation: 10, 0
- Valine, leucine and isoleucine degradation: 9, 0
- Butanoate metabolism: 9, 0
- Tryptophan metabolism: 8, 0
- Primary bile acid biosynthesis: 8, 0
- Peptidoglycan biosynthesis: 8, 0
- Phenylalanine metabolism: 7, 0
- Streptomycin biosynthesis: 7, 0
- Sphingolipid metabolism: 7, 0
- Steroid hormone biosynthesis: 7, 0
- Nitrogen metabolism: 5, 0
- Biotin metabolism: 5, 0
- Inositol phosphate metabolism: 5, 0
- Cyanoamino acid metabolism: 5, 0
- Chloroalkane and chloroalkene degradation: 5, 0
- beta-Alanine metabolism: 4, 0
- Sulfur metabolism: 4, 0
- Methane metabolism: 4, 0
- Carbon fixation in photosynthetic organisms: 3, 0
- D-Glutamine and D-glutamate metabolism: 3, 0
- Tyrosine metabolism: 3, 0
- Benzoate degradation: 3, 0
- Polyketide sugar unit biosynthesis: 3, 0
- Ascorbate and aldarate metabolism: 3, 0
- Selenocompound metabolism: 3, 0
- alpha-Linolenic acid metabolism: 3, 0
- Nitrotoluene degradation: 3, 0
- Taurine and hypotaurine metabolism: 2, 0
- D-Alanine metabolism: 2, 0
- L-idonate degradation: 2, 0
- Lysine degradation: 2, 0
- enterobacterial common antigen biosynthesis: 2, 0
- Ether lipid metabolism: 2, 0
- Phenylpropanoid biosynthesis: 2, 0
- Aminobenzoate degradation: 2, 0
- Styrene degradation: 2, 0
- Butirosin and neomycin biosynthesis: 2, 0
- Naphthalene degradation: 2, 0
- Arachidonic acid metabolism: 2, 0
- tetrahydropteridine recycling: 2, 0
- Lipoic acid metabolism: 2, 0
- superpathway of fatty acid biosynthesis II (plant): 2, 0
- (aminomethyl)phosphonate degradation: 1, 0
- Tropane, piperidine and pyridine alkaloid biosynthesis: 1, 0
- pyruvate fermentation to acetate and lactate I: 1, 0
- superoxide radicals degradation: 1, 0
- glucose and glucose-1-phosphate degradation: 1, 0
- superpathway of chorismate metabolism: 1, 0
- S-methyl-5-thio-alpha-D-ribose 1-phosphate degradation II: 1, 0
- beta-alanine biosynthesis II: 1, 0
- glycerol degradation V: 1, 0
- choline-O-sulfate degradation: 1, 0
- Synthesis and degradation of ketone bodies: 1, 0
- superpathway of (Kdo)2-lipid A biosynthesis: 1, 0
- sedoheptulose bisphosphate bypass: 1, 0
- homospermidine biosynthesis: 1, 0
- L-lysine biosynthesis I: 1, 0
- C5-Branched dibasic acid metabolism: 1, 0
- methylglyoxal degradation VI: 1, 0
- superpathway of seleno-compound metabolism: 1, 0
- D-Arginine and D-ornithine metabolism: 1, 0
- lactose degradation II: 1, 0
- Polycyclic aromatic hydrocarbon degradation: 1, 0
- poly(ribitol phosphate) wall teichoic acid biosynthesis I (B. subtilis): 1, 0
- Xylene degradation: 1, 0
- Limonene and pinene degradation: 1, 0
- Isoflavonoid biosynthesis: 1, 0
- Biosynthesis of ansamycins: 1, 0
- Metabolism of xenobiotics by cytochrome P450: 1, 0
- colanic acid building blocks biosynthesis: 1, 0
- kojibiose degradation: 1, 0
- long-chain fatty acid activation: 1, 0
- N-Glycan biosynthesis: 1, 0
- S-adenosyl-L-methionine cycle I: 1, 0
- Glycosphingolipid biosynthesis - ganglio series: 1, 0
- Penicillin and cephalosporin biosynthesis: 1, 0
- UREA CYCLE: 1, 0
- Biosynthesis of unsaturated fatty acids: 1, 0
- superpathway of cytosolic glycolysis (plants), pyruvate dehydrogenase and TCA cycle: 1, 0
- palmitate biosynthesis I (animals and fungi): 1, 0
- superpathway of branched chain amino acid biosynthesis: 1, 0
- spermine and spermidine degradation I: 1, 0
- superpathway of phospholipid biosynthesis I (bacteria): 1, 0
- Flavone and flavonol biosynthesis: 1, 0
- 1,5-anhydrofructose degradation: 1, 0
- Phosphonate and phosphinate metabolism: 1, 0
- sulfide oxidation III (persulfide dioxygenase): 1, 0
- ketogluconate metabolism: 1, 0
- ATP biosynthesis: 1, 0
- L-leucine degradation I: 1, 0

Biomass reaction Biomass_Bacteria: 54.613 H2O + 59.98 ATP + 0.001787 NAD + 4.5e-05 NADH + 0.000335 NADPH + 0.000112 NADP + 0.000168 CoA + 0.01128 NH3 + 0.000223 FAD + 0.000223 Pyridoxal phosphate + 0.000223 S-Adenosyl-L-methionine + 0.000279 Acetyl-CoA + 0.2557 L-Glutamate + 0.000223 Heme + 0.003008 Mn2+ + 0.5953 Glycine + 0.003008 Zn2+ + 0.4991 L-Alanine + 0.2091 GTP + 0.3334 L-Lysine + 0.2342 L-Aspartate + 0.000223 GSH + 0.00376 Sulfate + 0.2874 L-Arginine + 0.1298 CTP + 0.2557 L-Glutamine + 0.2097 L-Serine + 0.000223 TPP + 0.003008 Cu2+ + 0.1493 L-Methionine + 0.1401 UTP + 0.004512 Ca2+ + 0.05523 L-Tryptophan + 0.18 L-Phenylalanine + 0.134 L-Tyrosine + 3.1e-05 Malonyl-CoA + 9.8e-05 Succinyl-CoA + 0.08899 L-Cysteine + 0.000223 Tetrahydrofolate + 0.004512 Cl- + 0.4378 L-Leucine + 0.02481 dATP + 0.03327 Putrescine + 0.0921 L-Histidine + 0.000223 5-10-Methylenetetrahydrofolate + 0.2148 L-Proline + 0.2342 L-Asparagine + 0.003008 Co2+ + 0.4119 L-Valine + 0.2465 L-Threonine + 0.000223 10-Formyltetrahydrofolate + 0.000223 Chorismate + 0.000223 Riboflavin + 0.02561 dGTP + 0.007519 Mg + 0.006744 Spermidine + 0.2823 L-Isoleucine + 0.000223 5-Methyltetrahydrofolate + 0.02561 dCTP + 0.02481 TTP + 0.000223 Siroheme + 5.5e-05 Bactoprenyl diphosphate + 0.006767 Fe2+ + 0.006767 fe3 + 0.001345 two linked disacharide tripeptide murein units (uncrosslinked, middle of chain) + 0.000605 two disacharide linked murein units, tripeptide crosslinked tetrapeptide (A2pm->D-ala) (middle of chain) + 0.005381 two linked disacharide tetrapeptide murein units (uncrosslinked, middle of chain) + 0.005448 two disacharide linked murein units, tetrapeptide corsslinked tetrapeptide (A2pm->D-ala) (middle of chain) + 0.000673 three disacharide linked murein units (tetrapeptide crosslinked tetrapeptide (A2pm->D-ala) & tetrapeptide corsslinked tetrapeptide (A2pm->D-ala)) (middle of chain) => 59.81 ADP + 58.8062 Phosphate + 0.7498 PPi + 59.81 H+ + Biomass